# Other glycan degradation - Ciona intestinalis (yellow sea squirt)
KEGG pathway cin00511
Organism: Ciona intestinalis (yellow sea squirt) (Eukaryotes > Animals > other Chordates > Tunicates)
Derived from the reference map by orthology, which does not show that the pathway is active here.
Class: Metabolism > Glycan biosynthesis and metabolism

Genes:
  100181902: alpha-mannosidase 2C1 isoform X1 [K01191; EC 3.2.1.24]
  100175290: beta-mannosidase [K01192; EC 3.2.1.25]
  100183961: glucosylceramidase [K01201; EC 3.2.1.45]
  100185182: glucosylceramidase-like [K01201; EC 3.2.1.45]
  100179366: tissue alpha-L-fucosidase [K01206; EC 3.2.1.51]
  100180536: alpha-L-fucosidase [K01206; EC 3.2.1.51]
  100182398: alpha-L-fucosidase-like [K01206; EC 3.2.1.51]
  100184076: alpha-L-fucosidase [K01206; EC 3.2.1.51]
  100186182: alpha-L-fucosidase-like [K01206; EC 3.2.1.51]
  100187187: cytosolic endo-beta-N-acetylglucosaminidase-like [K01227; EC 3.2.1.96]
  100184715: N(4)-(Beta-N-acetylglucosaminyl)-L-asparaginase- like [K01444; EC 3.5.1.26]
  113474365: N(4)-(Beta-N-acetylglucosaminyl)-L-asparaginase- like [K01444; EC 3.5.1.26]
  100176799: lysosomal alpha-mannosidase isoform X1 [K12311; EC 3.2.1.24]
  100177256: uncharacterized protein LOC100177256 [K12373; EC 3.2.1.52]
  100178428: beta-hexosaminidase subunit alpha [K12373; EC 3.2.1.52]
  100182564: uncharacterized protein LOC100182564 [K12373; EC 3.2.1.52]
  100187142: beta-hexosaminidase subunit alpha-like [K12373; EC 3.2.1.52]
  100187229: non-lysosomal glucosylceramidase isoform X1 [K17108; EC 3.2.1.45]
